A KEGG organism pathway
Organism: Ochotona princeps (American pika) (Eukaryotes > Animals > Mammals > Lagomorpha)
The steps and any description are KEGG's general ones. This genome's genes are matched to them by orthology.

[Reaction sequence 1]
Step 1: D-Glucose 1-phosphate => UDP-glucose. UTP + D-Glucose 1-phosphate <=> Diphosphate + UDP-glucose (R00289, EC 2.7.7.9). Catalysed by UTP--glucose-1-phosphate uridylyltransferase: UGP2 (101520727).
Step 2: UDP-glucose => UDP-glucuronate. UDP-glucose + H2O + 2 NAD+ <=> UDP-glucuronate + 2 NADH + 2 H+ (R00286, EC 1.1.1.22). Catalysed by UDPglucose 6-dehydrogenase: UGDH (101521290).
Step 3: UDP-glucuronate <=> beta-D-Glucuronoside. UDP-glucuronate + ROH <=> UDP + beta-D-Glucuronoside (R01383, EC 2.4.1.17). Catalysed by glucuronosyltransferase: 101518979, 101519225, 101521271, 101521755, 101525627, 101526359, 101526841, 101527092, 101527508, 101527754, 101528265, 101528508, 101528743, 101533137, 118759004, 118759009.
Step 4: beta-D-Glucuronoside => D-Glucuronate. H2O + beta-D-Glucuronoside <=> D-Glucuronate + Alcohol (R01478, EC 3.2.1.31). Catalysed by beta-glucuronidase: GUSB (101522272); klotho: KL (101530742).
Step 5: D-Glucuronate <=> L-Gulonate. L-Gulonate + NADP+ <=> D-Glucuronate + NADPH + H+ (R01481, EC 1.1.1.2). Catalysed by alcohol dehydrogenase (NADP+): 101523257.
Step 6: L-Gulonate <=> L-Gulono-1,4-lactone. L-Gulono-1,4-lactone + H2O <=> L-Gulonate (R02933, EC 3.1.1.17). Catalysed by gluconolactonase: RGN (101527474).
Step 7: L-Gulono-1,4-lactone => Ascorbate. L-Gulono-1,4-lactone + Oxygen <=> L-xylo-Hexulonolactone + Hydrogen peroxide (R03184, EC 1.1.3.8). Catalysed by L-gulonolactone oxidase: 101534528. Then: Ascorbate <=> L-xylo-Hexulonolactone (R00647). Non-enzymatic. Alternatively: L-Gulono-1,4-lactone + Oxygen <=> Ascorbate + Hydrogen peroxide (R10053, EC 1.1.3.8). Catalysed by L-gulonolactone oxidase: 101534528.

[Further reactions]
  myo-Inositol => D-Glucuronate. myo-Inositol + Oxygen <=> D-Glucuronate + H2O (R01184, EC 1.13.99.1). Catalysed by inositol oxygenase: MIOX (101523694).
  L-Galactose => L-Galactono-1,4-lactone. L-Galactose + NAD+ <=> L-Galactono-1,4-lactone + NADH + H+ (R07675, EC 1.1.1.122). Catalysed by D-threo-aldose 1-dehydrogenase: HSD17B14 (101532902).
  UDP-glucuronate => D-Glucuronate. UDP-glucuronate + H2O <=> UDP + D-Glucuronate (R08615, EC 2.4.1.17). Catalysed by glucuronosyltransferase: 101518979, 101519225, 101521271, 101521755, 101525627, 101526359, 101526841, 101527092, 101527508, 101527754, 101528265, 101528508, 101528743, 101533137, 118759004, 118759009.
  D-Glucuronolactone <=> D-Glucarate. D-Glucuronolactone + NAD+ + 2 H2O <=> D-Glucarate + NADH + H+ (R02957, EC 1.2.1.3). Catalysed by aldehyde dehydrogenase (NAD+): ALDH1B1 (101523911), ALDH3A2 (101525967), ALDH2 (101531692); aldehyde dehydrogenase family 9 member A1: ALDH9A1 (101524250); aldehyde dehydrogenase family 7 member A1: ALDH7A1 (101518224).
  2,5-Dioxopentanoate <=> 2-Oxoglutarate. 2,5-Dioxopentanoate + NADP+ + H2O <=> 2-Oxoglutarate + NADPH + H+ (R00264, EC 1.2.1.3). Catalysed by aldehyde dehydrogenase (NAD+): ALDH1B1, ALDH3A2, ALDH2.

Name of this pathway: Ascorbate and aldarate metabolism - Ochotona princeps (American pika)
KEGG pathway opi00053
Class: Metabolism > Carbohydrate metabolism

[Modules complete in this genome]
  Ascorbate biosynthesis, animals, glucose-1P => ascorbate (M00129)
